One subsystem of EMBL GEMs Lactobacillus saniviri JCM 17471 DSM 24301, a genome-scale metabolic model of Lactobacillus saniviri JCM 17471 DSM 24301: 4 reactions and 4 genes.
The model file names no subsystems; reactions are grouped by the subsystem or pathway that their identifiers have in BiGG, VMH, KEGG or MetaCyc, so a group may be only a fragment of its pathway.

1. Adenylate kinase (Inorganic triphosphate), EC 2.7.4.3
   AMP + Inorganic triphosphate <=> ADP + Diphosphate  (cytosol)
   Genes: WP_054777598.1

2. CMP deaminase, EC 3.5.4.12
   CMP + H+ + H2O => Ammonium + UMP  (cytosol)
   Genes: WP_054776422.1

3. CTP synthase  NH3, EC 6.3.4.2
   ATP + Ammonium + UTP => ADP + CTP + 2 H+ + Phosphate  (cytosol)
   Genes: WP_054777769.1

4. 5-Methylcytosine aminohydrolase, EC 3.5.4.1
   H+ + H2O + 5-Methylcytosine <=> Ammonium + Thymine  (cytosol)
   Genes: WP_054776808.1

Genes: WP_054777598.1, WP_054776422.1, WP_054777769.1, WP_054776808.1

Subsystem: Nucleotide Metabolism